# Cell cycle - Caulobacter - Paracoccus aminovorans
KEGG pathway pamn04112
Organism: Paracoccus aminovorans (Prokaryotes > Bacteria > Alphaproteobacteria > Paracoccus)
Projected from a reference pathway through KEGG orthologs, so not all of it need apply to this organism.
Class: Cellular Processes > Cell growth and death

Cell cycle progression of Caulobacter crescentus is implemented by an elaborate transcriptional regulatory network. During the life cycle, Caulobacter divides asymmetrically producing two distinct cell types with specialized development programs. The sessile stalked cell immediately initiates a new round of division cycle, whereas the motile swarmer cell remains in the G1 phase for a defined interval before differentiating into the stalked cell and entering into the S phase. The division process is centered around three master regulator proteins, DnaA, GcrA, and CtrA. DnaA and GcrA together drive the synthesis of proteins needed to complete DNA replication. CtrA controls the transcription of a diverse group of genes, which are required for essential morphological, metabolic, and cell cycle events.

Interactions and regulation (reference wiring, genes placed by orthology)
* Key: -> activation, -| inhibition, => induced expression, =| repressed expression, --- binding, -+- dissociation, ..> indirect effect, -/- lost interaction, ... state change.
* dnaA => dnaB
* JCM7685_2511 [cckA] -> JCM7685_1100 [chpT] (phosphorylation)
* JCM7685_1100 [chpT] -> JCM7685_1883 [ctrA] (phosphorylation)
* JCM7685_1883 [ctrA] => ftsQ; ftsZ; ftsA; ftsW; murG; JCM7685_2587 [ccrM]; JCM7685_1689 [pleD]
* lon -| JCM7685_2587 [ccrM]
* the complex of clpP1/clpP3 + clpX -| JCM7685_1883 [ctrA]

Genes
* lon (JCM7685_1897): ATP-dependent protease La [K01338; EC 3.4.21.53]
* clpP1 (JCM7685_0200): ATP-dependent Clp protease ClpP [K01358; EC 3.4.21.92]
* clpP3 (JCM7685_1812): ATP-dependent Clp protease, proteolytic subunit [K01358; EC 3.4.21.92]
* dnaA (JCM7685_1089): chromosomal replication initiator protein DnaA [K02313]
* dnaB (JCM7685_1140): replicative DNA helicase DnaB [K02314; EC 5.6.2.3]
* JCM7685_1689: response regulator receiver modulated diguanylate cyclase [K02488; EC 2.7.7.65]
* murG (JCM7685_1112): undecaprenyldiphospho-muramoylpentapeptide beta-N-acetylglucosaminyltransferase [K02563; EC 2.4.1.227]
* ftsZ (JCM7685_1122): cell division protein FtsZ [K03531]
* clpX (JCM7685_1811): ATP-dependent protease, ATP-binding subunit ClpX [K03544]
* ftsW (JCM7685_1111): cell division protein FtsW [K03588; EC 2.4.99.28]
* ftsQ (JCM7685_1120): cell division protein FtsQ [K03589]
* ftsA (JCM7685_1121): cell division protein FtsA [K03590]
* JCM7685_1615: membrane-associated zinc metalloprotease [K11749; EC 3.4.24.-]
* JCM7685_2587: methyltransferase [K13581; EC 2.1.1.72]
* JCM7685_1883: chemotaxis protein CheY [K13584]
* JCM7685_2511: two-component system, cell cycle sensor histidine kinase and response regulator CckA [K13587; EC 2.7.13.3]
* JCM7685_1100: hypothetical protein [K13588]
